16bestgem Dictyota dichotoma MALE: ubiquinol-9 biosynthesis (prokaryotic)
Organism: Dictyota dichotoma
3 reactions and 14 genes.

- S-adenosyl-L-methionine + 3-demethylubiquinol-9 => ubiquinol-9 + S-adenosyl-L-homocysteine + H+ in the cytosol. 2-octaprenyl-3-methyl-5-hydroxy-6-methoxy-1,4-benzoquinone methyltransferase, encoded by (D_dichotoma_M_contig50_15299_1) or (D_dichotoma_M_contig330_11359_1) or (D_dichotoma_M_contig555_16244_1).
- all-trans-nonaprenyl diphosphate + 4-Hydroxybenzoate => 4-hydroxy-3-nonaprenylbenzoate + diphosphate in the cytosol. solanesyl-diphosphate:4-hydroxybenzoate nonaprenyltransferase, encoded by D_dichotoma_M_contig282_9742_1.
- S-adenosyl-L-methionine + 2-methoxy-6-all trans-nonaprenyl-1,4-benzoquinol => H+ + 6-methoxy-3-methyl-2-all-trans-nonaprenyl-1,4-benzoquinol + S-adenosyl-L-homocysteine in the cytosol. RXN-9242, encoded by (D_dichotoma_M_contig2214_7406_1) or (D_dichotoma_M_contig1994_6224_1) or (D_dichotoma_M_contig636_17309_1) or (D_dichotoma_M_contig371_12439_1) or (D_dichotoma_M_contig119_1534_1) or (D_dichotoma_M_contig353_11947_1) or (D_dichotoma_M_contig3967_13036_1) or (D_dichotoma_M_contig298_10299_1 and D_dichotoma_M_contig1395_2922_1 and D_dichotoma_M_contig1395_2918_1).

Genes: D_dichotoma_M_contig50_15299_1, D_dichotoma_M_contig330_11359_1, D_dichotoma_M_contig555_16244_1, D_dichotoma_M_contig282_9742_1, D_dichotoma_M_contig2214_7406_1, D_dichotoma_M_contig1994_6224_1, D_dichotoma_M_contig636_17309_1, D_dichotoma_M_contig371_12439_1, D_dichotoma_M_contig119_1534_1, D_dichotoma_M_contig353_11947_1, D_dichotoma_M_contig3967_13036_1, D_dichotoma_M_contig298_10299_1, D_dichotoma_M_contig1395_2922_1, D_dichotoma_M_contig1395_2918_1